Riboflavin metabolism in unclassified Erysipelotrichaceae (metagenomic species pangenome msp_0500)
Subsystem of Gut microbiome atlas model msp_0500, a genome-scale metabolic model of unclassified Erysipelotrichaceae (metagenomic species pangenome msp_0500). It holds 7 reactions.
The model file names no subsystems; reactions are grouped by the subsystem or pathway that their identifiers have in BiGG, VMH, KEGG or MetaCyc, so a group may be only a fragment of its pathway.

1. 5-amino-6-(5-phosphoribitylamino)uracil:NADP+ 1'-oxidoreductase (rxn02474), EC 1.1.1.193
   NADPH + H+ + 5-Amino-6--5-phosphoribosylaminouracil => NADP + 5-Amino-6--5-phosphoribitylaminouracil  (cytosol)

2. pyrimidine phosphatase (rxn05039), EC 3.1.3.-
   H2O + 5-Amino-6--5-phosphoribitylaminouracil => Phosphate + H+ + 4--1-D-Ribitylamino-5-aminouracil  (cytosol)

3. 6,7-Dimethyl-8-(1-D-ribityl)lumazine:6,7-dimethyl-8-(1-D-ribityl) (rxn03080), EC 2.5.1.9
   4--1-D-Ribitylamino-5-aminouracil + 3-4-dihydroxy-2-butanone4-phosphate <=> 2 H2O + Phosphate + H+ + 6-7-Dimethyl-8--1-D-ribityllumazine  (cytosol)

4. 6,7-Dimethyl-8-(1-D-ribityl)lumazine:6,7-dimethyl-8-(1-D-ribityl) (rxn00048), EC 2.5.1.9
   2 6-7-Dimethyl-8--1-D-ribityllumazine => Riboflavin + 4--1-D-Ribitylamino-5-aminouracil  (cytosol)

5. ATP:riboflavin 5'-phosphotransferase (rxn00392), EC 2.7.1.26
   ATP + Riboflavin => ADP + FMN  (cytosol)

6. ATP:FMN adenylyltransferase (rxn00122), EC 2.7.7.2
   ATP + FMN => PPi + FAD  (cytosol)

7. Riboflavin-5-phosphate phosphohydrolase (acid optimum) (rxn00391), EC 3.1.3.2
   H2O + FMN => Phosphate + H+ + Riboflavin  (cytosol)